Protein homeostasis > autophagy > phagophore expansion > ATG8-binding cargo receptor activities
Solanum lycopersicum, MapMan bin assignment (PLAZA 5.0)

Identifier: 19.3.3.1
Parent bin: Protein homeostasis > autophagy > phagophore expansion
Child terms with annotated genes: Protein homeostasis > autophagy > phagophore expansion > ATG8-binding cargo receptor activities > cargo receptor protein (ATI1/2) (2); Protein homeostasis > autophagy > phagophore expansion > ATG8-binding cargo receptor activities > cargo receptor protein (NBR1) (2); Protein homeostasis > autophagy > phagophore expansion > ATG8-binding cargo receptor activities > cargo receptor protein (ATI3) (4); Protein homeostasis > autophagy > phagophore expansion > ATG8-binding cargo receptor activities > cargo receptor protein (PUX7/8/9/13) (3)

Protein homeostasis > autophagy > phagophore expansion > ATG8-binding cargo receptor activities > cargo receptor protein (ATI1/2) (2):
- Solyc01g094770.4
- LOC101253026 (ATG8-interacting protein 1-like)

Protein homeostasis > autophagy > phagophore expansion > ATG8-binding cargo receptor activities > cargo receptor protein (NBR1) (2):
- LOC101254702 (protein JOKA2)
- LOC101268268 (protein JOKA2)

Protein homeostasis > autophagy > phagophore expansion > ATG8-binding cargo receptor activities > cargo receptor protein (ATI3) (4):
- LOC101256948 (uncharacterized LOC101256948)
- LOC101260247 (uncharacterized LOC101260247)
- LOC101264446 (uncharacterized LOC101264446)
- LOC104645843 (uncharacterized LOC104645843)

Protein homeostasis > autophagy > phagophore expansion > ATG8-binding cargo receptor activities > cargo receptor protein (PUX7/8/9/13) (3):
LOC101244402, LOC101254474, Solyc08g082050.3
